RAF/MAP kinase cascade

Organism: Danio rerio
Source: Reactome R-DRE-5673001; GO: MAPK cascade (GO:0000165)

Inferred computationally, by protein orthology, from the curated human pathway; names of forms and residue numbers follow that pathway's proteins.

References, PMID: 17496910, 19091303, 17496919, 12068308, 22535895, 24937142, 21388974, 21372320, 20674547, 17496923, 15520807, 22569528, 22177953, 21167873

Part of: ERK1/ERK2 pathway
Child pathways:
- Negative regulation of MAPK pathway
- RAS processing
- Regulation of RAS by GAPs
- RAF activation
- MAP2K and MAPK activation

Steps in order:

Reaction 1: Intrinsic nucleotide exchange on RAS
Reaction: p21 RAS:GDP [plasma membrane] + GTP [cytosol] → GDP [cytosol] + p21 RAS:GTP [plasma membrane]
Where:
  p21 RAS:GDP = complex of mature p21 RAS, GDP
  mature p21 RAS = any of S-Farn-Me-PalmS KRAS4A, S-Farn-Me PalmS NRAS (nras), S-Farn-Me-2xPalmS HRAS (hrasb)
  S-Farn-Me-PalmS KRAS4A: with S-farnesyl-L-cysteine methyl ester at 186, S-palmitoyl-L-cysteine at 180
  S-Farn-Me PalmS NRAS (nras): with S-farnesyl-L-cysteine methyl ester at 186, S-palmitoyl-L-cysteine at 181
  S-Farn-Me-2xPalmS HRAS (hrasb): with S-farnesyl-L-cysteine methyl ester at 186, S-palmitoyl-L-cysteine at 181, S-palmitoyl-L-cysteine at 184
  p21 RAS:GTP = complex of mature p21 RAS, GTP
References, PMID: 28778966, 25781681, 1898771, 22750304
Follows, from another pathway: mature p21 RAS binds GDP (in RAS processing)
Followed by: step 2

Reaction 2: RAS intrinsic GTPase activity hydrolyzes GTP to GDP
Reaction: p21 RAS:GTP → p21 RAS:GDP
Compartment: plasma membrane
Catalysed by: p21 RAS:GTP, GTPase activity (active unit: RAS) (EC 3.6.5.-)
References, PMID: 22589270, 6148751, 21993244, 23443682
Followed by: step 1

Reaction 3: RAS GEFs promote RAS nucleotide exchange
Reaction: p21 RAS:GDP [plasma membrane] + GTP [cytosol] → GDP [cytosol] + p21 RAS:GTP [plasma membrane]
Catalysed by: RAS GEFs [cytosol], guanyl-nucleotide exchange factor activity
Where:
  RAS GEFs = any of Activated FGFR1:p-FRS2:GRB2:SOS1, Activated FGFR1:p-SHC1:GRB2:SOS1, Activated FGFR2:p-FRS:GRB2:SOS1, Activated FGFR2:pY-SHC1:GRB2:SOS1, Activated FGFR3:p-FRS:GRB2:SOS1, Activated FGFR3:pY-SHC1:GRB2:SOS1, Activated FGFR4:p-FRS2:GRB2:SOS1, Activated FGFR4:pY-SHC1:GRB2:SOS1, Grb2:Sos:pFAK bound to NCAM1:pFyn, NRGs/EGFLs:p-ERBB4:p-ERBB2:GRB2:SOS1, GRB2:SOS1:p-Y349,350-SHC1:Phosphorylated ERBB2 heterodimers, GRB2:SOS1:p-Y349,350-SHC1:p-ERBB4, EGF:p-EGFR:p-ERBB2:GRB2:SOS1, GRB2-1:SOS1:p-Y-IRS1,p-Y-IRS2, EGF-like ligands:p-6Y-EGFR:GRB2:SOS1, EGF-like ligands:p-6Y-EGFR:p-Y349,350-SHC1:GRB2:SOS1, GRB2:SOS1:HB-EGF:p-6Y-EGFR, PDGF:Phospho-PDGF receptor dimer:Grb2:Sos1, SOS-1 bound to Tie2:Grb2, p-RASGRP1,3:DAG, GRB2:SOS1:p-KIT complex, rasgrf2 (rasgrf2b), 2x p-5Y-RET:GDNF:GFRA complexes:p-Y349,Y350,Y427-SHC1:GRB2-1:SOS1, 2x p-5Y-RET:GDNF:GFRA complexes:GRB2-1:SOS1, HGF:p-4Y-MET dimer:p-Y317-SHC1-2:GRB2:SOS1, HGF:p-4Y-MET dimer:RANBP9:SOS1, HGF:p-4Y-MET dimer:GRB2-1:SOS1, Active FLT3:GRB2:SOS1
  Activated FGFR1:p-FRS2:GRB2:SOS1 = complex of Activated FGFR1:p-FRS, GRB2-1:SOS1
  Activated FGFR1:p-FRS = any of Activated FGFR1:p-FRS2, Activated FGFR1:p-FRS3
  Activated FGFR1:p-FRS2 = complex of Activated FGFR1, phospho-frs2b(1-508) {O4'-phospho-L-tyrosine at 436, O4'-phospho-L-tyrosine at 196, O4'-phospho-L-tyrosine at 306, O4'-phospho-L-tyrosine at 349, O4'-phospho-L-tyrosine at 392, O4'-phospho-L-tyrosine at 471}
  Activated FGFR1 = any of Activated FGFR1b homodimer, Activated FGFR1c homodimer, Activated FGFR1c bound to FGF23:Klotho
  Activated FGFR1b homodimer = complex of p-8Y-FGFR1b dimer, HS, 2 FGFR1b-binding FGFs
  p-8Y-FGFR1b dimer = complex of 2 p-8Y-FGFR1b (fgfr1a)
  p-8Y-FGFR1b (fgfr1a): with O4'-phospho-L-tyrosine at 463, O4'-phospho-L-tyrosine at 583, O4'-phospho-L-tyrosine at 585, O4'-phospho-L-tyrosine at 653, O4'-phospho-L-tyrosine at 654, O4'-phospho-L-tyrosine at 730, O4'-phospho-L-tyrosine at 766, O4'-phospho-L-tyrosine at 776
  HS = heparan sulfate
  FGFR1b-binding FGFs = any of FGF1 (fgf1a), FGF2(143-288), FGF3, fgf10a, FGF22
  Activated FGFR1c homodimer = complex of 2 FGFR1c-binding FGFs, 2 p-8Y-FGFR1c (fgfr1a), HS
  FGFR1c-binding FGFs = any of FGF1 (fgf1a), FGF2(143-288), FGF4, FGF5-1, fgf8a, FGF17-1, Homologues of FGF20, GalNAc-T178-FGF23(25-251)
  Homologues of FGF20 = any of fgf20b, fgf20a
  GalNAc-T178-FGF23(25-251): with O-(N-acetylamino)galactosyl-L-threonine at 178
  p-8Y-FGFR1c (fgfr1a): with O4'-phospho-L-tyrosine at 463, O4'-phospho-L-tyrosine at 583, O4'-phospho-L-tyrosine at 585, O4'-phospho-L-tyrosine at 653, O4'-phospho-L-tyrosine at 654, O4'-phospho-L-tyrosine at 730, O4'-phospho-L-tyrosine at 766, O4'-phospho-L-tyrosine at 776
  Activated FGFR1c bound to FGF23:Klotho = complex of HS, 2 p-8Y-FGFR1c (fgfr1a), 2 Klotho bound to FGF23
  Klotho bound to FGF23 = complex of Klotho homodimer, FGF23(25-251)
  Klotho homodimer = complex of 2 Klotho
  Klotho = any of Membrane-bound Klotho homodimer, Secreted Klotho homodimer
  Membrane-bound Klotho homodimer = complex of 2 KL-1
  Secreted Klotho homodimer = complex of 2 KL-2
  Activated FGFR1:p-FRS3 = complex of Activated FGFR1, phospho-frs3
  phospho-frs3: with O4'-phospho-L-tyrosine at 192, O4'-phospho-L-tyrosine at 287, O4'-phospho-L-tyrosine at 322, O4'-phospho-L-tyrosine at 417, O4'-phospho-L-tyrosine at 455
  GRB2-1:SOS1 = complex of Homologues of GRB2-1, SOS1
  Homologues of GRB2-1 = any of grb2a, grb2b
  Activated FGFR1:p-SHC1:GRB2:SOS1 = complex of Activated FGFR1:p-SHC1, GRB2-1:SOS1
  Activated FGFR1:p-SHC1 = complex of Activated FGFR1, Ghost homologue of p-SHC1 p46,p52
  Activated FGFR2:p-FRS:GRB2:SOS1 = complex of GRB2-1:SOS1, Activated FGFR2:p-FRS
  Activated FGFR2:p-FRS = any of Activated FGFR2:p-FRS2, Activated FGFR2:p-FRS3
  Activated FGFR2:p-FRS2 = complex of Activated FGFR2, phospho-frs2b(1-508) {O4'-phospho-L-tyrosine at 436, O4'-phospho-L-tyrosine at 196, O4'-phospho-L-tyrosine at 306, O4'-phospho-L-tyrosine at 349, O4'-phospho-L-tyrosine at 392, O4'-phospho-L-tyrosine at 471}
  Activated FGFR2 = any of Activated FGFR2b homodimer bound to FGF, Activated FGFR2c homodimer bound to FGF
  Activated FGFR2b homodimer bound to FGF = any of Activated FGFR2b long homodimer, Activated FGFR2b short homodimer bound to FGF
  Activated FGFR2b long homodimer = complex of HS, 2 p-8Y-FGFR2-3 (fgfr2), 2 FGFR2b-binding FGFs
  p-8Y-FGFR2-3 (fgfr2): with O4'-phospho-L-tyrosine at 467, O4'-phospho-L-tyrosine at 587, O4'-phospho-L-tyrosine at 589, O4'-phospho-L-tyrosine at 657, O4'-phospho-L-tyrosine at 658, O4'-phospho-L-tyrosine at 734, O4'-phospho-L-tyrosine at 770, O4'-phospho-L-tyrosine at 780
  FGFR2b-binding FGFs = any of FGF1 (fgf1a), FGF3, FGF7, fgf10a, FGF22
  Activated FGFR2b short homodimer bound to FGF = complex of 2 phospho-Phosphorylated Fibroblast growth factor receptor 2b short (fgfr2), HS, 2 FGFR2b-binding FGFs
  phospho-Phosphorylated Fibroblast growth factor receptor 2b short (fgfr2): with O4'-phospho-L-tyrosine at 465, O4'-phospho-L-tyrosine at 585, O4'-phospho-L-tyrosine at 587, O4'-phospho-L-tyrosine at 655, O4'-phospho-L-tyrosine at 656, O4'-phospho-L-tyrosine at 732, O4'-phospho-L-tyrosine at 768, O4'-phospho-L-tyrosine at 777
  Activated FGFR2c homodimer bound to FGF = any of Activated FGFR2c long homodimer, Activated FGFR2c short homodimer bound to FGF
  Activated FGFR2c long homodimer = complex of HS, 2 p-8Y-FGFR2c long (fgfr2), 2 FGFR2c-binding FGFs
  p-8Y-FGFR2c long (fgfr2): with O4'-phospho-L-tyrosine at 466, O4'-phospho-L-tyrosine at 586, O4'-phospho-L-tyrosine at 588, O4'-phospho-L-tyrosine at 656, O4'-phospho-L-tyrosine at 657, O4'-phospho-L-tyrosine at 733, O4'-phospho-L-tyrosine at 769, O4'-phospho-L-tyrosine at 779
  FGFR2c-binding FGFs = any of FGF1 (fgf1a), FGF2(143-288), FGF4, FGF5-1, fgf8a, FGF16, FGF17-1, fgf18a, Homologues of FGF20, GalNAc-T178-FGF23(25-251)
  Activated FGFR2c short homodimer bound to FGF = complex of HS, 2 p-8Y-FGFR2-5 (fgfr2), 2 FGFR2c-binding FGFs
  p-8Y-FGFR2-5 (fgfr2): with O4'-phospho-L-tyrosine at 464, O4'-phospho-L-tyrosine at 584, O4'-phospho-L-tyrosine at 586, O4'-phospho-L-tyrosine at 654, O4'-phospho-L-tyrosine at 655, O4'-phospho-L-tyrosine at 731, O4'-phospho-L-tyrosine at 767, O4'-phospho-L-tyrosine at 777
  Activated FGFR2:p-FRS3 = complex of Activated FGFR2, phospho-frs3
  Activated FGFR2:pY-SHC1:GRB2:SOS1 = complex of Activated FGFR2:pY-SHC1, GRB2-1:SOS1
  Activated FGFR2:pY-SHC1 = complex of Activated FGFR2, Ghost homologue of p-SHC1 p46,p52
  Activated FGFR3:p-FRS:GRB2:SOS1 = complex of GRB2-1:SOS1, Activated FGFR3:p-FRS
  Activated FGFR3:p-FRS = any of Activated FGFR3:p-FRS2, Activated FGFR3:p-FRS3
  Activated FGFR3:p-FRS2 = complex of Activated FGFR3, phospho-frs2b(1-508) {O4'-phospho-L-tyrosine at 436, O4'-phospho-L-tyrosine at 196, O4'-phospho-L-tyrosine at 306, O4'-phospho-L-tyrosine at 349, O4'-phospho-L-tyrosine at 392, O4'-phospho-L-tyrosine at 471}
  Activated FGFR3 = any of Activated FGFR3b homodimer, Activated FGFR3c homodimer
  Activated FGFR3b homodimer = complex of 2 FGFR3b-binding FGFs, HS, 2 p-6Y-FGFR3b (fgfr3)
  FGFR3b-binding FGFs = any of FGF1 (fgf1a), fgf8a, FGF17-1, fgf18a, Homologues of FGF20
  p-6Y-FGFR3b (fgfr3): with O4'-phospho-L-tyrosine at 579, O4'-phospho-L-tyrosine at 649, O4'-phospho-L-tyrosine at 650, O4'-phospho-L-tyrosine at 726, O4'-phospho-L-tyrosine at 762, O4'-phospho-L-tyrosine at 772
  Activated FGFR3c homodimer = complex of HS, 2 p-6Y-FGFR3c (fgfr3), 2 FGFR2c-binding FGFs
  p-6Y-FGFR3c (fgfr3): with O4'-phospho-L-tyrosine at 577, O4'-phospho-L-tyrosine at 647, O4'-phospho-L-tyrosine at 648, O4'-phospho-L-tyrosine at 724, O4'-phospho-L-tyrosine at 760, O4'-phospho-L-tyrosine at 770
  Activated FGFR3:p-FRS3 = complex of Activated FGFR3, phospho-frs3
  Activated FGFR3:pY-SHC1:GRB2:SOS1 = complex of Activated FGFR3:pY-SHC1, GRB2-1:SOS1
  Activated FGFR3:pY-SHC1 = complex of Activated FGFR3, Ghost homologue of p-SHC1 p46,p52
  Activated FGFR4:p-FRS2:GRB2:SOS1 = complex of Activated FGFR4:p-FRS, GRB2-1:SOS1
  Activated FGFR4:p-FRS = any of Activated FGFR4:p-FRS2, Activated FGFR4:p-FRS3
  Activated FGFR4:p-FRS2 = complex of phospho-frs2b(1-508) {O4'-phospho-L-tyrosine at 436, O4'-phospho-L-tyrosine at 196, O4'-phospho-L-tyrosine at 306, O4'-phospho-L-tyrosine at 349, O4'-phospho-L-tyrosine at 392, O4'-phospho-L-tyrosine at 471}, Activated FGFR4
  Activated FGFR4 = any of Activated FGFR4 homodimer, Activated FGFR4 bound to FGF19:BetaKlotho
  Activated FGFR4 homodimer = complex of 2 FGFR4-binding FGFs, HS, 2 p-5Y-FGFR4 (fgfr4)
  FGFR4-binding FGFs = any of FGF1 (fgf1a), FGF2(143-288), FGF4, fgf8a, FGF16, FGF17-1, fgf18a, FGF19, Homologues of FGF20, GalNAc-T178-FGF23(25-251)
  p-5Y-FGFR4 (fgfr4): with O4'-phospho-L-tyrosine at 643, O4'-phospho-L-tyrosine at 642, O4'-phospho-L-tyrosine at 719, O4'-phospho-L-tyrosine at 754, O4'-phospho-L-tyrosine at 764
  Activated FGFR4 bound to FGF19:BetaKlotho = complex of 2 FGF19, 2 p-5Y-FGFR4 (fgfr4), 2 KLB
  Activated FGFR4:p-FRS3 = complex of phospho-frs3, Activated FGFR4
  Activated FGFR4:pY-SHC1:GRB2:SOS1 = complex of GRB2-1:SOS1, Activated FGFR4:pY-SHC1
  Activated FGFR4:pY-SHC1 = complex of Ghost homologue of p-SHC1 p46,p52, Activated FGFR4
  Grb2:Sos:pFAK bound to NCAM1:pFyn = complex of NCAM1 complexed with pFyn-Y420, pFAK:Grb2:Sos
  NCAM1 complexed with pFyn-Y420 = complex of PTPRA, NCAM:pFyn-Y420, SPTA:SPTB
  NCAM:pFyn-Y420 = complex of NCAM1:NCAM1 trans-homotetramer, p-Y420-FYN (fynb)
  NCAM1:NCAM1 trans-homotetramer = complex of 2 NCAM1 cis-homodimer
  NCAM1 cis-homodimer = complex of 2 Ghost homologue of NCAM1
  p-Y420-FYN (fynb): with O4'-phospho-L-tyrosine at 420
  SPTA:SPTB = complex of SPTBN2, sptan1
  pFAK:Grb2:Sos = complex of Homologues of GRB2-1, SOS1, Ghost homologue of p-6Y-PTK2
  NRGs/EGFLs:p-ERBB4:p-ERBB2:GRB2:SOS1 = complex of Phosphorylated ERBB2:ERBB4 heterodimers, GRB2-1:SOS1
  Phosphorylated ERBB2:ERBB4 heterodimers = any of Phosphorylated ERBB2:ERBB4cyt1 heterodimers, Phosphorylated ERBB2:ERBB4cyt2 heterodimers
  Phosphorylated ERBB2:ERBB4cyt1 heterodimers = any of NRGs/EGFLs:p-ERBB4cyt1:p-6Y-ERBB2, NRGs/EGFLs:p-ERBB4cyt1:p-7Y-ERBB2
  NRGs/EGFLs:p-ERBB4cyt1:p-6Y-ERBB2 = complex of NRGs/EGF-like ligands:p-ERBB4cyt1, p-6Y-ERBB2 (erbb2)
  NRGs/EGF-like ligands:p-ERBB4cyt1 = complex of NRGs/EGF-like ligands, p-ERBB4cyt1
  NRGs/EGF-like ligands = any of EGF-like growth factors, NRG1/2/3/4
  EGF-like growth factors = any of BTC(32-111), hbegfa(63-148)
  NRG1/2/3/4 = any of NRG1, nrg2b, NRG3
  p-ERBB4cyt1 = any of p-Y1056,Y1188,Y1242-ERBB4 JM-A CYT-1 isoform (erbb4a), p-Y1046,Y1178,Y1232-ERBB4 JM-B CYT-1 isoform (erbb4a)
  p-Y1056,Y1188,Y1242-ERBB4 JM-A CYT-1 isoform (erbb4a): with O4'-phospho-L-tyrosine at 1056, O4'-phospho-L-tyrosine at 1188, O4'-phospho-L-tyrosine at 1242
  p-Y1046,Y1178,Y1232-ERBB4 JM-B CYT-1 isoform (erbb4a): with O4'-phospho-L-tyrosine at 1046, O4'-phospho-L-tyrosine at 1178, O4'-phospho-L-tyrosine at 1232
  p-6Y-ERBB2 (erbb2): with O4'-phospho-L-tyrosine at 1023, O4'-phospho-L-tyrosine at 1139, O4'-phospho-L-tyrosine at 1196, O4'-phospho-L-tyrosine at 1221, O4'-phospho-L-tyrosine at 1222, O4'-phospho-L-tyrosine at 1248
  NRGs/EGFLs:p-ERBB4cyt1:p-7Y-ERBB2 = complex of p-7Y-ERBB2 (erbb2), NRGs/EGF-like ligands:p-ERBB4cyt1
  p-7Y-ERBB2 (erbb2): with O4'-phospho-L-tyrosine at 1023, O4'-phospho-L-tyrosine at 1139, O4'-phospho-L-tyrosine at 1196, O4'-phospho-L-tyrosine at 1221, O4'-phospho-L-tyrosine at 1222, O4'-phospho-L-tyrosine at 1248, O4'-phospho-L-tyrosine at 877
  Phosphorylated ERBB2:ERBB4cyt2 heterodimers = any of NRGs/EGFLs:p-ERBB4cyt2:p-6Y-ERBB2, NRGs/EGFLs:p-ERBB4cyt2:p-7Y-ERBB2
  NRGs/EGFLs:p-ERBB4cyt2:p-6Y-ERBB2 = complex of NRGs/EGF-like ligands:p-ERBB4cyt2, p-6Y-ERBB2 (erbb2)
  NRGs/EGF-like ligands:p-ERBB4cyt2 = complex of NRGs/EGF-like ligands, p-Y1172,Y1226-ERBB4 JM-A CYT-2 isoform (erbb4a)
  p-Y1172,Y1226-ERBB4 JM-A CYT-2 isoform (erbb4a): with O4'-phospho-L-tyrosine at 1172, O4'-phospho-L-tyrosine at 1226
  NRGs/EGFLs:p-ERBB4cyt2:p-7Y-ERBB2 = complex of p-7Y-ERBB2 (erbb2), NRGs/EGF-like ligands:p-ERBB4cyt2
  GRB2:SOS1:p-Y349,350-SHC1:Phosphorylated ERBB2 heterodimers = complex of p-Y349,350-SHC1:Phosphorylated ERBB2 heterodimers, GRB2-1:SOS1
  p-Y349,350-SHC1:Phosphorylated ERBB2 heterodimers = complex of Ghost homologue of p-Y349,Y350-SHC1, p-ERBB2 heterodimers
  p-ERBB2 heterodimers = any of p-6Y-ERBB2 heterodimers, Autophosphorylated p-Y877-ERBB2 heterodimers
  p-6Y-ERBB2 heterodimers = any of NRG1/2:p-10Y-ERBB3:p-Y-ERBB2, NRGs/EGFLs:p-ERBB4:p-6Y-ERBB2
  NRG1/2:p-10Y-ERBB3:p-Y-ERBB2 = complex of p-Y-ERBB2 (erbb2), NRG1/2:p-10Y-ERBB3
  p-Y-ERBB2 (erbb2): with O4'-phospho-L-tyrosine
  NRG1/2:p-10Y-ERBB3 = complex of p-10Y-ERBB3-1 (erbb3b), NRG1/2
  p-10Y-ERBB3-1 (erbb3b): with O4'-phospho-L-tyrosine at 1328, O4'-phospho-L-tyrosine at 1054, O4'-phospho-L-tyrosine at 1197, O4'-phospho-L-tyrosine at 1199, O4'-phospho-L-tyrosine at 1222, O4'-phospho-L-tyrosine at 1224, O4'-phospho-L-tyrosine at 1260, O4'-phospho-L-tyrosine at 1262, O4'-phospho-L-tyrosine at 1276, O4'-phospho-L-tyrosine at 1289
  NRG1/2 = any of nrg2b, NRG1
  NRGs/EGFLs:p-ERBB4:p-6Y-ERBB2 = any of NRGs/EGFLs:p-ERBB4cyt2:p-6Y-ERBB2, NRGs/EGFLs:p-ERBB4cyt1:p-6Y-ERBB2
  Autophosphorylated p-Y877-ERBB2 heterodimers = any of NRG1/2:p-10Y-ERBB3:p-Y,877-ERBB2, NRGs/EGFLs:p-ERBB4:p-7Y-ERBB2
  NRG1/2:p-10Y-ERBB3:p-Y,877-ERBB2 = complex of p-Y,Y877-ERBB2 (erbb2), NRG1/2:p-10Y-ERBB3
  p-Y,Y877-ERBB2 (erbb2): with O4'-phospho-L-tyrosine, O4'-phospho-L-tyrosine at 877
  NRGs/EGFLs:p-ERBB4:p-7Y-ERBB2 = any of NRGs/EGFLs:p-ERBB4cyt1:p-7Y-ERBB2, NRGs/EGFLs:p-ERBB4cyt2:p-7Y-ERBB2
  GRB2:SOS1:p-Y349,350-SHC1:p-ERBB4 = complex of p-Y349,350-SHC1:p-ERBB4, GRB2-1:SOS1
  p-Y349,350-SHC1:p-ERBB4 = complex of p-ERBB4 homodimers, Ghost homologue of p-Y349,Y350-SHC1
  p-ERBB4 homodimers = any of p-ERBB4jmAcyt2 homodimer, p-ERBB4cyt1 homodimers
  p-ERBB4jmAcyt2 homodimer = complex of 2 NRGs/EGF-like ligands:p-ERBB4cyt2
  p-ERBB4cyt1 homodimers = any of p-ERBB4jmAcyt1, p-ERBB4jmBcyt1
  p-ERBB4jmAcyt1 = complex of 2 NRGs/EGF-like ligands:P-ERBB4jmAcyt1
  NRGs/EGF-like ligands:P-ERBB4jmAcyt1 = complex of NRGs/EGF-like ligands, p-Y1056,Y1188,Y1242-ERBB4 JM-A CYT-1 isoform (erbb4a)
  p-ERBB4jmBcyt1 = complex of 2 NRGs/EGF-like ligands:P-ERBB4jmBcyt1
  NRGs/EGF-like ligands:P-ERBB4jmBcyt1 = complex of p-Y1046,Y1178,Y1232-ERBB4 JM-B CYT-1 isoform (erbb4a), NRGs/EGF-like ligands
  EGF:p-EGFR:p-ERBB2:GRB2:SOS1 = complex of Ghost homologue of Phosphorylated ERBB2:EGFR heterodimers, GRB2-1:SOS1
  GRB2-1:SOS1:p-Y-IRS1,p-Y-IRS2 = complex of p-Y-IRS1,p-Y-IRS2, GRB2-1:SOS1
  p-Y-IRS1,p-Y-IRS2 = any of phospho-irs1, phospho-irs2b
  phospho-irs1: with O4'-phospho-L-tyrosine
  phospho-irs2b: with O4'-phospho-L-tyrosine
  EGF-like ligands:p-6Y-EGFR:GRB2:SOS1 = complex of EGF-like ligands:p-6Y EGFR dimer, GRB2-1:SOS1
  EGF-like ligands:p-6Y EGFR dimer = complex of 2 EGF-like ligands, 2 p-6Y-EGFR (egfra)
  EGF-like ligands = any of areg(40-89), hbegfa(101-187), EPGN(23-154), BTC(32-111)
  p-6Y-EGFR (egfra): with O4'-phospho-L-tyrosine at 1016, O4'-phospho-L-tyrosine at 1069, O4'-phospho-L-tyrosine at 1092, O4'-phospho-L-tyrosine at 1110, O4'-phospho-L-tyrosine at 1172, O4'-phospho-L-tyrosine at 1197
  EGF-like ligands:p-6Y-EGFR:p-Y349,350-SHC1:GRB2:SOS1 = complex of GRB2-1:SOS1, EGF-like ligands:p-6Y-EGFR:p-Y349,350-SHC1
  EGF-like ligands:p-6Y-EGFR:p-Y349,350-SHC1 = complex of EGF-like ligands:p-6Y EGFR dimer, Ghost homologue of p-Y349,Y350-SHC1
  GRB2:SOS1:HB-EGF:p-6Y-EGFR = complex of HB-EGF:p-6Y-EGFR dimer, GRB2-1:SOS1
  HB-EGF:p-6Y-EGFR dimer = complex of 2 HB-EGF:p-6Y-EGFR
  HB-EGF:p-6Y-EGFR = complex of hbegfa(63-148), p-6Y-EGFR (egfra)
  PDGF:Phospho-PDGF receptor dimer:Grb2:Sos1 = complex of PDGF:Phospho-PDGF receptor dimer, GRB2-1:SOS1
  PDGF:Phospho-PDGF receptor dimer = complex of Phospho-alpha receptor homodimer, Active PDGF dimers (AA, AB, BB)
  Phospho-alpha receptor homodimer = complex of 2 p-11Y-PDGFRA (pdgfra)
  p-11Y-PDGFRA (pdgfra): with O4'-phospho-L-tyrosine at 1018, O4'-phospho-L-tyrosine at 572, O4'-phospho-L-tyrosine at 574, O4'-phospho-L-tyrosine at 720, O4'-phospho-L-tyrosine at 731, O4'-phospho-L-tyrosine at 742, O4'-phospho-L-tyrosine at 754, O4'-phospho-L-tyrosine at 762, O4'-phospho-L-tyrosine at 768, O4'-phospho-L-tyrosine at 988, O4'-phospho-L-tyrosine at 849
  Active PDGF dimers (AA, AB, BB) = any of active PDGF-AA dimer, active PDGF-BB dimer, PDGF A/B heterodimer
  active PDGF-AA dimer = complex of 2 pdgfab(87-211)
  active PDGF-BB dimer = complex of 2 pdgfbb(82-190)
  PDGF A/B heterodimer = complex of pdgfab(87-196), pdgfbb(82-190)
  SOS-1 bound to Tie2:Grb2 = complex of SOS1, Grb2 bound to Tie2
  Grb2 bound to Tie2 = complex of Homologues of GRB2-1, ANGPT1:p-5Y,S119-TEK
  ANGPT1:p-5Y,S119-TEK = complex of ANGPT1, p-5Y,S1119-TEK (tek)
  p-5Y,S1119-TEK (tek): with O4'-phospho-L-tyrosine at 816, O4'-phospho-L-tyrosine at 992, O4'-phospho-L-tyrosine at 1102, O4'-phospho-L-tyrosine at 1108, O-phospho-L-serine at 1119, O4'-phospho-L-tyrosine at 1113
  p-RASGRP1,3:DAG = complex of DAG, phospho-rasgrp3
  DAG = 1,2-diacyl-sn-glycerol
  phospho-rasgrp3: with O-phospho-L-threonine at 133
  GRB2:SOS1:p-KIT complex = complex of GRB2-1:SOS1, p-7Y-KIT:sSCF dimer:p-7Y-KIT
  p-7Y-KIT:sSCF dimer:p-7Y-KIT = complex of sSCF dimer, 2 p-7Y-KIT (kita)
  sSCF dimer = complex of 2 kitlga(26-190)
  p-7Y-KIT (kita): with O4'-phospho-L-tyrosine at 568, O4'-phospho-L-tyrosine at 570, O4'-phospho-L-tyrosine at 703, O4'-phospho-L-tyrosine at 721, O4'-phospho-L-tyrosine at 730, O4'-phospho-L-tyrosine at 823, O4'-phospho-L-tyrosine at 936
  2x p-5Y-RET:GDNF:GFRA complexes:p-Y349,Y350,Y427-SHC1:GRB2-1:SOS1 = complex of 2x p-5Y-RET:GDNF:GFRA complexes:p-Y349,Y350,Y427-SHC1, GRB2-1:SOS1
  2x p-5Y-RET:GDNF:GFRA complexes:p-Y349,Y350,Y427-SHC1 = complex of 2x p-5Y-RET:GDNF:GFRA complexes, Ghost homologue of p-Y349,Y350,Y427-SHC1
  2x p-5Y-RET:GDNF:GFRA complexes = complex of 2 p-5Y-RET:GFRA1,GFRA2:GDNF,NRTN
  p-5Y-RET:GFRA1,GFRA2:GDNF,NRTN = complex of GDNF,NRTN, p-5Y-RET:GFRA1,GFRA2
  GDNF,NRTN = any of GDNF (gdnfa), NRTN
  p-5Y-RET:GFRA1,GFRA2 = complex of GFRA1, GFRA2, p-5Y-RET homologue A8E7C6
  GFRA1, GFRA2 = any of gfra1a, gfra2a
  p-5Y-RET homologue A8E7C6: with O4'-phospho-L-tyrosine at 905, O4'-phospho-L-tyrosine at 981, O4'-phospho-L-tyrosine at 1062, O4'-phospho-L-tyrosine at 1096, O4'-phospho-L-tyrosine at 1015
  2x p-5Y-RET:GDNF:GFRA complexes:GRB2-1:SOS1 = complex of 2x p-5Y-RET:GDNF:GFRA complexes, GRB2-1:SOS1
  HGF:p-4Y-MET dimer:p-Y317-SHC1-2:GRB2:SOS1 = complex of HGF:p-4Y-MET dimer:p-Y317-SHC1-2, GRB2-1:SOS1
  HGF:p-4Y-MET dimer:p-Y317-SHC1-2 = complex of HGF:p-Y1234,Y1235,Y1349,Y1356-MET dimer, Ghost homologue of p-Y317-SHC1-2
  HGF:p-Y1234,Y1235,Y1349,Y1356-MET dimer = complex of 2 HGF dimer:p-Y1234,Y1235,Y1349,Y1356-MET
  HGF dimer:p-Y1234,Y1235,Y1349,Y1356-MET = complex of p-Y1234,Y1235,Y1349,Y1356-MET (met), HGF dimer
  p-Y1234,Y1235,Y1349,Y1356-MET (met): with O4'-phospho-L-tyrosine at 1234, O4'-phospho-L-tyrosine at 1235, O4'-phospho-L-tyrosine at 1349, O4'-phospho-L-tyrosine at 1356
  HGF dimer = complex of hgfa(495-728), hgfa(32-494)
  HGF:p-4Y-MET dimer:RANBP9:SOS1 = complex of HGF:p-Y1234,Y1235,Y1349,Y1356-MET dimer, SOS1, RANBP9
  HGF:p-4Y-MET dimer:GRB2-1:SOS1 = complex of HGF:p-Y1234,Y1235,Y1349,Y1356-MET dimer, GRB2-1:SOS1
  Active FLT3:GRB2:SOS1 = complex of SOS1, Active FLT3: GRB2
  Active FLT3: GRB2 = complex of Homologues of GRB2-1, Active FLT3
  Active FLT3 = complex of 2 phospho-Autophosphorylated FLT3 homologue E7F1P1, FLT3LG dimer
  phospho-Autophosphorylated FLT3 homologue E7F1P1: with O4'-phospho-L-tyrosine at 589, O4'-phospho-L-tyrosine at 591, O4'-phospho-L-tyrosine at 599, O4'-phospho-L-tyrosine at 768, O4'-phospho-L-tyrosine at 955, O4'-phospho-L-tyrosine at 969
  FLT3LG dimer = complex of 2 Ghost homologue of FLT3LG
References, PMID: 23303910, 21372320, 21102635, 24937142
Follows, from another pathway: 2x p-5Y-RET:GDNF:GFRA complexes:p-Y349,Y350,Y427-SHC1 binds GRB2-1:SOS1 (in RET signaling); 2x p-5Y-RET:GDNF:GFRA complexes bind GRB2-1:SOS1 (in RET signaling); Interaction of SOS-1 to Tie2 bound Grb2 (in Tie2 Signaling); GRB2:SOS1 complex binds to EGF:EGFR complex (in GRB2 events in EGFR signaling); Activated FGFR1:p-FRS binds GRB2:SOS1 (in FRS-mediated FGFR1 signaling); Activated FGFR1:p-SHC1 binds GRB2:SOS1 (in SHC-mediated cascade:FGFR1); Activated FGFR2:pFRS binds GRB2:SOS1 (in FRS-mediated FGFR2 signaling); Activated FGFR3:pFRS binds GRB2:SOS1 (in FRS-mediated FGFR3 signaling); Activated FGFR4:p-FRS binds GRB2:SOS1 (in FRS-mediated FGFR4 signaling); Activated FGFR4:p-SHC1 binds GRB2:SOS1 (in SHC-mediated cascade:FGFR4); GRB2-1:SOS1 binds p-IRS1,p-IRS2 (in SOS-mediated signalling); GRB2:SOS1 complex binds to the active receptor (in Downstream signal transduction); GRB2:SOS interacts with p-KIT (in Signaling by SCF-KIT); GRB2:SOS1 complex binds phosphorylated ERBB4:ERBB2 heterodimers (in GRB2 events in ERBB2 signaling); RAS guanyl-nucleotide exchange mediated by SOS1 in complex with GRB2 and p-Y349,350-SHC1:p-ERBB4 (in SHC1 events in ERBB4 signaling); RAS guanyl nucleotide exchange by MET-bound GRB2:SOS1 (in MET activates RAS signaling); RAS guanyl nucleotide exchange by SOS1 associated with RANBP9 and MET (in MET activates RAS signaling); RAS guanyl nucleotide exchange by SOS1 bound to GRB2, SCH1-2 and MET (in MET activates RAS signaling); GRB2:SOS1 binds to HBEGF:p-Y-EGFR (in EGFR Transactivation by Gastrin)
Followed by: step 4, step 5
Leads on, in another pathway, to: "Activator" RAF:YWHAB dimer binds RAS:GTP (in RAF activation)

Reaction 4: RAS:GTP binds PI3K
Reaction: p21 RAS:GTP [plasma membrane] + PI3K [cytosol] → p21 RAS:GTP:PI3K [plasma membrane]
Where:
  PI3K = complex of PI3K-catalytic subunit, PI3K-regulatory subunit
  PI3K-catalytic subunit = any of PIK3CA, PIK3CB
  PI3K-regulatory subunit = any of PIK3R1, PIK3R2
  p21 RAS:GTP:PI3K = complex of p21 RAS:GTP, PI3K
References, PMID: 8665852, 12094235, 21779497, 8052307, 12121613, 31135801, 24897931, 1716764, 17998941, 26085527, 11136978, 21779505

Reaction 5: RAS:GTP binds RAL GDS proteins
Reaction: S-Farn-Me-2xPalmS HRAS:GTP [plasma membrane] + RGL1 [cytosol] → S-Farn-Me_2xPalmS HRAS:GTP:RAL GDS proteins [plasma membrane]
Where:
  S-Farn-Me-2xPalmS HRAS:GTP = complex of GTP, S-Farn-Me-2xPalmS HRAS (hrasb)
  S-Farn-Me_2xPalmS HRAS:GTP:RAL GDS proteins = complex of S-Farn-Me-2xPalmS HRAS:GTP, RGL1
References, PMID: 8710374, 10869344, 8939933, 7809086, 7935463, 7972015, 20478380, 11313946, 25219551

Reaction 6: p-T,Y MAPKs dimerize
Reaction: 2 p-T,Y MAPKs → p-ERK dimer
Compartment: cytosol
Where:
  p-T,Y MAPKs = any of p-T202,Y204-MAPK3 (mapk3), p-T185,Y187-MAPK1 (mapk1)
  p-T202,Y204-MAPK3 (mapk3): with O-phospho-L-threonine at 202, O4'-phospho-L-tyrosine at 204
  p-T185,Y187-MAPK1 (mapk1): with O-phospho-L-threonine at 185, O4'-phospho-L-tyrosine at 187
  p-ERK dimer = any of p-T202, Y204 MAPK3 dimer, p-T185,Y187 MAPK1 dimer
  p-T202, Y204 MAPK3 dimer = complex of 2 p-T202,Y204-MAPK3 (mapk3)
  p-T185,Y187 MAPK1 dimer = complex of 2 p-T185,Y187-MAPK1 (mapk1)
References, PMID: 19920141, 8394845, 15546878, 1545823, 19279408, 18775330, 9604935, 22569528
Follows, from another pathway: Dissociation of phosphorylated MAP2Ks and MAPKs (in Frs2-mediated activation); Dissociation of p-T,Y-MAPK3:MAP2K1 (in MAPK3 (ERK1) activation); Dissociation of p-T,Y-MAPK1:p-S,T-MAP2K2 (in MAPK1 (ERK2) activation)
Followed by: step 7, step 8
Leads on, in another pathway, to: Activated ERK1/2 threonine-phosphorylates FGFR3-associated FRS2 (in Negative regulation of FGFR3 signaling); Activated ERK1/2 threonine-phosphorylates FGFR1-associated FRS2 (in Negative regulation of FGFR1 signaling); MAPKs phosphorylate ETS1 and ETS2 (in Oncogene Induced Senescence); Activated ERK1/2 threonine-phosphorylates FGFR2-associated FRS2 (in Negative regulation of FGFR2 signaling); p-T,Y MAPK dimers translocate to nucleus (in Frs2-mediated activation); Activated ERK1/2 threonine-phosphorylates FGFR4-associated FRS2 (in Negative regulation of FGFR4 signaling); Cytosolic DUSPs dephosphorylate MAPKs (in Negative regulation of MAPK pathway)

Reaction 7: PEA15 binds MAPK monomers and dimers
Reaction: p-T,Y MAPK monomers and dimers + PEA15 → p-T,Y MAPK monomers and dimers:PEA15
Compartment: cytosol
Where:
  p-T,Y MAPK monomers and dimers = any of p-ERK dimer, p-T,Y MAPKs
  p-T,Y MAPK monomers and dimers:PEA15 = complex of p-T,Y MAPK monomers and dimers, PEA15
References, PMID: 14506247, 14707138, 23575685, 11702783

Reaction 8: Phosphorylated MAPKs translocate into the nucleus
Reaction: p-T,Y MAPK monomers and dimers [cytosol] → p-T,Y MAPK monomers and dimers [nucleoplasm]
Negative regulators: p-T,Y MAPK monomers and dimers:PEA15 [cytosol]
References, PMID: 8394845, 19920141, 15546878, 9927426, 10508167, 1545823, 19279408, 11546808, 18775330, 12032311, 9604935, 22569528
Leads on, in another pathway, to: ERK1/2/5 activate RSK1/2/3 (in ERK/MAPK targets); Nuclear DUSPs dephosphorylate MAPKs (in Negative regulation of MAPK pathway); c-FOS activation by phospho ERK1/2 (in Oxidative Stress Induced Senescence); Phosphorylated MAPKs phosphorylate ATF-2 (in Activation of the AP-1 family of transcription factors); MAPK3 (ERK1) and MAPK1 (ERK2) phosphorylate CEBPB (in Senescence-Associated Secretory Phenotype (SASP)); ERK1/2 phosphorylates MSK1 (in NCAM signaling for neurite out-growth)

Participating genes (sub-pathways included) (175): A0A0N4SUD2, A0A0R4IE78, A0A0R4INZ6, A0A2R8RKR5, A0A8M1PRY0, A8E7C6, A8E7N8, E7F1P1, E7F5A7, E7FCS5, E7FFY1, F1QC00, F1RB57, F1RC43, abhd17aa, abhd17ab, abhd17c, adrm1, angpt1, apbb1ip, araf, arrb1, arrb2a, bcl2l1, braf, brap, csk, cul3b, dab2ipb, dusp1, dusp10, dusp16, dusp2, dusp4, dusp5, dusp6, dusp7, dusp8a, egfra, epgn, erbb2, erbb3b, erbb4a, fga, fgb, fgf10a, fgf16, fgf17, fgf18a, fgf19, fgf1a, fgf2, fgf20a, fgf20b, fgf22, fgf23, fgf3, fgf4, fgf5, fgf7, fgf8a, fgfr1a, fgfr2, fgfr3, fgfr4, fgg, fn1a, fnta, fntb, frs2b, frs3, fynb, gdnfa, gfra1a, gfra2a, grb2a, grb2b, hbegfa, hgfa, hrasb, icmt, il17rd, iqgap1, irs1, irs2b, itga2b, itgb3b, jak2b, kita, kitlga, klb, kras, lamtor2, lamtor3, lypla1, map2k1, map2k2a, mapk1, mapk12a, mapk3, met, nras, nrg1, nrg2b, pdgfab, pdgfbb, pdgfra, pea15, pebp1, pik3ca, pik3cb, pik3r1, pik3r2, ppp1cbl, ppp1cc, ppp5c, psma1, psma2a, psma2b, psma3, psma4, psma5, psma6a, psmb1, psmb13a, psmb2, psmb3, psmb5, psmb6, psmc1a, psmc2, psmc3, psmc4, psmc5, psmc6, psmd1, psmd11b, psmd12, psmd13, psmd14, psmd3, psmd6, psmd7, psmd8, ptpn3, ptpra, raf1a, ranbp9, rap1ab, rap1b, rasa1a, rasal3, rasgrf2b, rasgrp3, rbx1, rce1a, rgl1, rps27a, shoc2, sos1, spred1, spred2b, sptan1, sptbn2, src, syngap1b, tek, uba52, ubc, usp42, vcla, vwf, wdr83, ywhaba, ywhabb